Protein biosynthesis > organelle machinery > mitochondrial ribosome biogenesis > small ribosomal subunit proteome > component mS82
Glycine max, MapMan bin assignment (MapMan store resource 533)

Identifier: 17.6.1.3.32
Parent bin: Protein biosynthesis > organelle machinery > mitochondrial ribosome biogenesis > small ribosomal subunit proteome

Genes assigned to this bin (2):
- LOC100806735 (uncharacterized LOC100806735)
- LOC100788834 (uncharacterized LOC100788834)
